Organism: Brassica oleracea var. capitata
Source: Boleracea_capitataCyc enzyme list, placed on PMN pathways by enzyme name (computationally predicted pathway/genome database)

Steps:
1. UDP-α-D-glucose + D-glucopyranose 6-phosphate => α,α-trehalose 6-phosphate + UDP + H+ (EC 2.4.1.15)
   enzyme: trehalose-6-phosphate synthase, encoded by Bol019698, Bol008681, Bol012146, Bol027823, Bol023345, Bol038270, Bol038272, Bol041057, Bol018953, Bol035941, Bol037106, Bol042340, Bol027474, Bol036586
2. α,α-trehalose 6-phosphate + H2O => α,α-trehalose + phosphate (EC 3.1.3.12)
   enzyme: trehalose-6-phosphate phosphatase, encoded by Bol027823, Bol032779, Bol015932, Bol008761, Bol029372, Bol043695, Bol041057, Bol018979, Bol008032, Bol018568, Bol042042, Bol027509, Bol028837, Bol028526

Genes (26): Bol019698, Bol008681, Bol012146, Bol027823, Bol023345, Bol038270, Bol038272, Bol041057, Bol018953, Bol035941, Bol037106, Bol042340, Bol027474, Bol036586, Bol032779, Bol015932, Bol008761, Bol029372, Bol043695, Bol018979, Bol008032, Bol018568, Bol042042, Bol027509, Bol028837, Bol028526

Pathway name: trehalose biosynthesis I

Identifier: TRESYN-PWY
Synonyms: trehalose biosynthesis
Pathway class: Trehalose Biosynthesis
Linked pathways: α,α-trehalose -> trehalose degradation II (cytosolic)
Evidence in the reference record: experimental

Summary (from the reference record of this pathway):
General Information: α,α-trehalose is a disaccharide widespread among microorganisms and invertebrates [PMID 4377836], where it plays a role in stress protection, particularly with regard to desiccation, freezing, and heat stress [PMID 2256682, 9302019]. Until recently, it was thought that plants did not produce trehalose. However, using GC-MS and NMR analysis, trehalose was shown to be produced in Arabidopsis [PMID 11520870]. In fact, an Arabidopsis mutant with a T-DNA insertion disrupting AtTPS1 is embryo lethal, indicating that trehalose synthesis plays an essential role in plants [PMID 11851922]. The biosynthesis pathway is the same for all species and comprises two steps: the formation of α,α-trehalose 6-phosphate from glucose and glucose 6-phosphate by a trehalose-6-phosphate synthase (TPS) and the conversion of this compound into trehalose by a trehalose-phosphatase (TPP). In Arabidopsis, a large number of genes were shown to be structurally related to both TPSs and TPPs [PMID 11701378], however, only a handful have been shown so far to possess those activities [PMID 11520870].
